One subsystem of Path2Models BMID000000140805, a genome-scale metabolic model of Serratia proteamaculans (strain 568): 15 reactions and 29 genes.
The model assigns no subsystems; reactions are grouped by the KEGG pathway of their KEGG reaction, so a group may be only a fragment of its pathway. Arrows are two-way because the pipeline did not curate directions.

1. Hydrogen selenide:NADP+ oxidoreductase, EC 1.8.1.2, 1.8.1.9
   2 H(+) + 3 H2O + 3 NADP(+) + hydrogen selenide <=> 5 H(+) + selenous acid + 3 NADPH  (intracellular)
   Genes: Spro_1681
   KEGG R03596

2. selenite:reduced acceptor oxidoreductase, EC 1.97.1.9
   selenic acid + AH2 <=> selenous acid + H2O + an oxidized electron acceptor  (intracellular)
   Genes: Spro_1687
   KEGG R07229

3. R09367
   H(+) + selenous acid + 4 glutathione <=> glutathione disulfide(2-) + 3 H2O + selenodiglutathione(2-)  (intracellular)
   KEGG R09367

4. L-selenocysteine selenide-lyase (L-alanine-forming), EC 4.4.1.16
   H(+) + L-alanine zwitterion + an oxidized electron acceptor + hydrogen selenide <=> AH2 + L-selenocysteine zwitterion  (intracellular)
   Genes: Spro_2183 or Spro_2493 or MetaCyc_GI55_2239_MONOMER or MetaCyc_GI55_2552_MONOMER
   KEGG R03599

5. O-phosphorylhomoserine:selenocysteine Se-(3-amino-3-carboxypropyl)transferase, EC 2.5.1.-, 2.5.1.48
   H(+) + O-phosphonato-L-homoserine(2-) + L-selenocysteine zwitterion <=> H(+) + L-selenocystathionine + phosphate  (intracellular)
   Genes: Spro_4786
   KEGG R04944

6. O4-succinyl-L-homoserine:L-selenocysteine Se-(3-amino-3-carboxypropyl)transferase, EC 2.5.1.48
   H(+) + L-selenocystathionine + succinate(2-) <=> L-selenocysteine zwitterion + O-succinyl-L-homoserinate(1-)  (intracellular)
   Genes: Spro_4786
   KEGG R04946

7. Selenocystathionine L-homocysteine-lyase (deaminating), EC 4.4.1.8
   2 H(+) + NH4(+) + pyruvate + selenohomocysteine <=> 2 H(+) + L-selenocystathionine + H2O  (intracellular)
   Genes: Spro_2262 or Spro_2789 or Spro_3618 or Spro_4212 or MetaCyc_GI55_4297_MONOMER
   KEGG R04941

8. ATP:selenide, water phosphotransferase, EC 2.7.9.3
   H2O + ATP + hydrogen selenide <=> H(+) + selenophosphate + AMP + phosphate  (intracellular)
   Genes: Spro_2720 or MetaCyc_GI55_2781_MONOMER
   KEGG R03595

9. selenophosphate:L-seryl-tRNASec selenium transferase, EC 2.9.1.1
   H(+) + phosphate + L-selenocysteinyl-tRNA(Sec) <=> selenophosphate + L-seryl-tRNA(Sec)  (intracellular)
   Genes: Spro_0090 or Spro_4375 or MetaCyc_GI55_90_MONOMER
   KEGG R08219

10. ATP:selenate adenylyltransferase, EC 2.7.7.4
   2 H(+) + selenic acid + ATP <=> 2 H(+) + diphosphate(3-) + adenosine 5'-phosphoselenate  (intracellular)
   Genes: Spro_0818 or Spro_0819 or MetaCyc_GI55_846_MONOMER or MetaCyc_GI55_847_MONOMER
   KEGG R04929

11. Selenomethionine:tRNAMet ligase (AMP-forming), EC 6.1.1.10
   diphosphate(3-) + AMP + Sem-tRNA(Met) <=> L-selenomethionine + ATP + tRNA(Met)  (intracellular)
   Genes: Spro_1573
   KEGG R04773

12. Selenomethionine methanethiol-lyase (deaminating), EC 4.4.1.1, 4.4.1.11
   NH4(+) + 2-oxobutanoate + methylselenol <=> L-selenomethionine + H2O  (intracellular)
   Genes: Spro_0798 or Spro_1626
   KEGG R04770

13. 5-methyltetrahydropteroyltri-L-glutamate:L-selenohomocysteine Se-methyltransferase, EC 2.1.1.13, 2.1.1.14
   5 H(+) + L-selenomethionine + tetrahydropteroyltri-L-glutamate(4-) <=> 5 H(+) + selenohomocysteine + 5-methyltetrahydropteroyltri-L-glutamate(4-)  (intracellular)
   Genes: Spro_0242 or Spro_1044 or Spro_3176 or Spro_4490 or MetaCyc_GI55_248_MONOMER
   KEGG R09365

14. Se-methyl-L-selenocysteine methaneselenol-lyase (deaminating; pyruvate-forming), EC 4.4.1.16
   H2O + Se-methyl-L-selenocysteine zwitterion <=> NH4(+) + pyruvate + methylselenol  (intracellular)
   Genes: Spro_2183 or Spro_2493
   KEGG R09366

15. methaneselenol:NADP+ oxidoreductase, EC 1.8.1.9
   2 H2O + 2 NADP(+) + methylselenol <=> 2 H(+) + Methylselenic acid + 2 NADPH  (intracellular)
   Genes: Spro_1681
   KEGG R09372

Subsystem: Selenocompound metabolism